Organism: Setaria italica

Inferred computationally, by protein orthology, from the curated rice pathway; names of forms and residue numbers follow that pathway's proteins.

Steps in order:

1. alpha,alpha-trehalose-phosphate synthase (UDP-forming)
Inputs: G6P + UDP-Glc
Outputs: UDP + αα-T6P + H+
Location: cytosol
Enzyme or catalyst: alpha,alpha-trehalose-phosphate synthase (UDP-forming), alpha,alpha-trehalose-phosphate synthase (UDP-forming) activity (EC 2.4.1.15)
Where:
  G6P = alpha-D-glucose 6-phosphate(2-)
  UDP-Glc = UDP-alpha-D-glucose(2-)
  αα-T6P = alpha,alpha-trehalose 6-phosphate
  alpha,alpha-trehalose-phosphate synthase (UDP-forming) = any of LOC101754475, SETIT_029154mg, LOC101778895, LOC101771019, Homologues of trehalose-6-phosphate synthase (LOC_OS02G54820.1), LOC101785973
  Homologues of trehalose-6-phosphate synthase (LOC_OS02G54820.1) = any of SETIT_013282mg, SETIT_0163032mg
Leads to: step 2

2. Trehalose-phosphatase
Inputs: αα-T6P + H2O
Outputs: alpha,alpha'-trehalose + Pi
Location: cytosol
Enzyme or catalyst: LOC101769336, trehalose-phosphatase activity (EC 3.1.3.12)

Participating genes (8): LOC101754475, LOC101769336, LOC101771019, LOC101778895, LOC101785973, SETIT_013282mg, SETIT_0163032mg, SETIT_029154mg

Pathway: Trehalose biosynthesis I
Plant Reactome R-SIT-1119516; GO: trehalose biosynthetic process (GO:0005992)

Parent pathway: Carbohydrate metabolism